One subsystem of Gut microbiome atlas model msp_0595, a genome-scale metabolic model of Cryptobacterium sp. CAG:338 (metagenomic species pangenome msp_0595): 36 reactions.
The model file names no subsystems; reactions are grouped by the subsystem or pathway that their identifiers have in BiGG, VMH, KEGG or MetaCyc, so a group may be only a fragment of its pathway.

- ATP + Acetyl-CoA + H2CO3 <=> ADP + Phosphate + H+ + Malonyl-CoA in the cytosol. Acetyl-CoA:carbon-dioxide ligase (ADP-forming) (EC 6.4.1.2), no gene assigned.
- Malonyl-CoA + ACP <=> CoA + Malonyl-acyl-carrierprotein- in the cytosol. malonyl-ACP:[acyl-carrier-protein] transferase (EC 2.3.1.0, 2.3.1.39, 2.3.1.85, 2.3.1.86), no gene assigned.
- H+ + Octanoyl-ACP + Malonyl-acyl-carrierprotein- => CO2 + 3-oxodecanoyl-acp + ACP in the cytosol. Octanoyl-[acyl-carrier protein]:malonyl-[acyl-carrier-protein] (EC 2.3.1.41, 2.3.1.85, 2.3.1.86, 2.3.1.179, 2.3.1.180), no gene assigned.
- NADPH + H+ + 3-oxodecanoyl-acp => NADP + (R)-3-Hydroxydecanoyl-[acyl-carrier protein] in the cytosol. (3R)-3-Hydroxydecanoyl-[acyl-carrier-protein]:NADP+ oxidoreductase (EC 1.1.1.100, 2.3.1.85, 2.3.1.86), no gene assigned.
- (R)-3-Hydroxydecanoyl-[acyl-carrier protein] <=> H2O + (2E)-Decenoyl-[acp] in the cytosol. (3R)-3-Hydroxybutanoyl-[acyl-carrier-protein] hydro-lyase (EC 2.3.1.85, 2.3.1.86, 4.2.1.58, 4.2.1.60, 4.2.1.61), no gene assigned.
- NADH + H+ + (2E)-Decenoyl-[acp] => NAD + Decanoyl-ACP in the cytosol. Decanoyl-[acyl-carrier protein]:malonyl-CoA (EC 1.3.1.9, 2.3.1.86), no gene assigned.
- H+ + Decanoyl-ACP + Malonyl-acyl-carrierprotein- => CO2 + 3-oxododecanoyl-acp + ACP in the cytosol. Decanoyl-[acyl-carrier protein]:malonyl-[acyl-carrier-protein] (EC 2.3.1.41, 2.3.1.85, 2.3.1.86, 2.3.1.179, 2.3.1.180), no gene assigned.
- NADPH + H+ + 3-oxododecanoyl-acp => NADP + D-3-Hydroxydodecanoyl-[acp] in the cytosol. (3R)-3-Hydroxydodecanoyl-[acyl-carrier-protein]:NADP+ oxidoreductase (EC 1.1.1.100, 2.3.1.85, 2.3.1.86), no gene assigned.
- D-3-Hydroxydodecanoyl-[acp] <=> H2O + (2E)-Dodecenoyl-[acp] in the cytosol. (3R)-3-Hydroxybutanoyl-[acyl-carrier-protein] hydro-lyase (EC 2.3.1.85, 2.3.1.86, 4.2.1.58, 4.2.1.60, 4.2.1.61), no gene assigned.
- NADH + H+ + (2E)-Dodecenoyl-[acp] => NAD + Dodecanoyl-ACP in the cytosol. Dodecanoyl-[acyl-carrier protein]:malonyl-CoA (EC 1.3.1.9, 2.3.1.86), no gene assigned.
- H+ + Dodecanoyl-ACP + Malonyl-acyl-carrierprotein- => CO2 + 3-oxotetradecanoyl-acp + ACP in the cytosol. dodecanoyl-[acyl-carrier-protein]:malonyl-[acyl-carrier-protein] (EC 2.3.1.41, 2.3.1.85, 2.3.1.86, 2.3.1.179, 2.3.1.180), no gene assigned.
- NADPH + H+ + 3-oxotetradecanoyl-acp => NADP + HMA in the cytosol. (3R)-3-Hydroxytetradecanoyl-[acyl-carrier-protein]:NADP+ (EC 1.1.1.100, 2.3.1.85, 2.3.1.86), no gene assigned.
- HMA <=> H2O + (2E)-Tetradecenoyl-[acp] in the cytosol. (3R)-3-Hydroxypalmitoyl-[acyl-carrier-protein] hydro-lyase (EC 2.3.1.85, 2.3.1.86, 4.2.1.61), no gene assigned.
- NADH + H+ + (2E)-Tetradecenoyl-[acp] => NAD + Myristoyl-ACP in the cytosol. Tetradecanoyl-[acyl-carrier protein]:malonyl-CoA (EC 1.3.1.9, 2.3.1.86), no gene assigned.
- H+ + Myristoyl-ACP + Malonyl-acyl-carrierprotein- => CO2 + 3-oxohexadecanoyl-acp + ACP in the cytosol. Tetradecanoyl-[acyl-carrier protein]:malonyl-[acyl-carrier-protein] (EC 2.3.1.41, 2.3.1.85, 2.3.1.86, 2.3.1.179, 2.3.1.180), no gene assigned.
- NADPH + H+ + 3-oxohexadecanoyl-acp => NADP + R-3-hydroxypalmitoyl-acyl-carrierprotein- in the cytosol. (3R)-3-Hydroxypalmitoyl-[acyl-carrier-protein]:NADP+ oxidoreductase (EC 1.1.1.100, 2.3.1.85, 2.3.1.86), no gene assigned.
- R-3-hydroxypalmitoyl-acyl-carrierprotein- <=> H2O + (2E)-Hexadecenoyl-[acp] in the cytosol. (3R)-3-Hydroxypalmitoyl-[acyl-carrier-protein] hydro-lyase (EC 2.3.1.85, 2.3.1.86, 4.2.1.61), no gene assigned.
- NADH + H+ + (2E)-Hexadecenoyl-[acp] => NAD + hexadecanoyl-acp in the cytosol. Hexadecanoyl-[acyl-carrier protein]:malonyl-CoA (EC 1.3.1.9, 2.3.1.86), no gene assigned.
- H2O + Dodecanoyl-ACP => H+ + ddca + ACP in the cytosol. Dodecanoyl-[acyl-carrier-protein] hydrolase (EC 3.1.2.21, 3.1.2.14), no gene assigned.
- H2O + Decanoyl-ACP => H+ + Decanoate + ACP in the cytosol. fatty-acyl-ACP hydrolase (EC 3.1.2.14, 3.1.2.-), no gene assigned.
- H+ + Butyryl-ACP + Malonyl-acyl-carrierprotein- => CO2 + 3-Oxohexanoyl-[acp] + ACP in the cytosol. butyryl-[acyl-carrier protein]:malonyl-[acyl-carrier-protein] (EC 2.3.1.41, 2.3.1.85, 2.3.1.86, 2.3.1.179, 2.3.1.180), no gene assigned.
- NADPH + H+ + 3-Oxohexanoyl-[acp] => NADP + D-3-Hydroxyhexanoyl-[acp] in the cytosol. (3R)-3-Hydroxyhexanoyl-[acyl-carrier-protein]:NADP+ oxidoreductase (EC 1.1.1.100, 2.3.1.85, 2.3.1.86), no gene assigned.
- D-3-Hydroxyhexanoyl-[acp] <=> H2O + (2E)-Hexenoyl-[acp] in the cytosol. (3R)-3-Hydroxybutanoyl-[acyl-carrier-protein] hydro-lyase (EC 2.3.1.85, 2.3.1.86, 4.2.1.58), no gene assigned.
- NADH + H+ + (2E)-Hexenoyl-[acp] => NAD + Hexanoyl-ACP in the cytosol. Hexanoyl-[acyl-carrier protein]:malonyl-CoA (EC 1.3.1.9, 2.3.1.86), no gene assigned.
- H+ + Hexanoyl-ACP + Malonyl-acyl-carrierprotein- => CO2 + 3-oxooctanoyl-acp + ACP in the cytosol. hexanoyl-[acyl-carrier protein]:malonyl-[acyl-carrier-protein] (EC 2.3.1.41, 2.3.1.85, 2.3.1.86, 2.3.1.179, 2.3.1.180), no gene assigned.
- NADPH + H+ + 3-oxooctanoyl-acp => NADP + (R)-3-Hydroxyoctanoyl-[acyl-carrier protein] in the cytosol. (3R)-3-Hydroxyoctanoyl-[acyl-carrier-protein]:NADP+ oxidoreductase (EC 1.1.1.100, 2.3.1.85, 2.3.1.86), no gene assigned.
- (R)-3-Hydroxyoctanoyl-[acyl-carrier protein] <=> H2O + (2E)-Octenoyl-[acp] in the cytosol. (3R)-3-Hydroxybutanoyl-[acyl-carrier-protein] hydro-lyase (EC 2.3.1.85, 2.3.1.86, 4.2.1.58, 4.2.1.59, 4.2.1.61), no gene assigned.
- NADH + H+ + (2E)-Octenoyl-[acp] => NAD + Octanoyl-ACP in the cytosol. Octanoyl-[acyl-carrier protein]:malonyl-CoA (EC 1.3.1.9, 2.3.1.86), no gene assigned.
- H2O + Octanoyl-ACP => H+ + octanoate + ACP in the cytosol. fatty-acyl-ACP hydrolase (EC 3.1.2.14, 3.1.2.-), no gene assigned.
- H+ + Malonyl-acyl-carrierprotein- + Acetyl-ACP => CO2 + Acetoacetyl-ACP + ACP in the cytosol. Acyl-[acyl-carrier-protein]:malonyl-[acyl-carrier-protein] (EC 2.3.1.41, 2.3.1.85, 2.3.1.86, 2.3.1.179, 2.3.1.180), no gene assigned.
- NADP + (R)-3-Hydroxybutanoyl-[acyl-carrier protein] <=> NADPH + H+ + Acetoacetyl-ACP in the cytosol. (3R)-3-Hydroxybutanoyl-[acyl-carrier protein]:NADP+ oxidoreductase (EC 1.1.1.100, 2.3.1.85, 2.3.1.86), no gene assigned.
- (R)-3-Hydroxybutanoyl-[acyl-carrier protein] <=> H2O + But-2-enoyl-[acyl-carrier protein] in the cytosol. (3R)-3-Hydroxybutanoyl-[acyl-carrier-protein] hydro-lyase (EC 4.2.1.58), no gene assigned.
- NADH + H+ + But-2-enoyl-[acyl-carrier protein] => NAD + Butyryl-ACP in the cytosol. Butyryl-[acyl-carrier protein]:malonyl-CoA (EC 1.3.1.9, 2.3.1.86), no gene assigned.
- NADPH + H+ + 3-Oxostearoyl-[acp] => NADP + 3-Hydroxystearoyl-[acp] in the cytosol. 3oxoacyl-acp reductase (c18:0) (EC 1.1.1.100), no gene assigned.
- H2O + (2E)-Octadecenoyl-[acp] => 3-Hydroxystearoyl-[acp] in the cytosol. 3hydroxyacyl-acp dehydratase (c18:0) (EC 4.2.1.-), no gene assigned.
- NADH + H+ + (2E)-Octadecenoyl-[acp] => NAD + Stearoyl-[acyl-carrier protein] in the cytosol. rxn07579 (EC 1.3.1.-), no gene assigned.

Subsystem: Fatty acid biosynthesis